Pathway: Pyrimidine metabolism - Halorubrum xinjiangense MBLA0028
KEGG pathway hxj00240
Organism: Halorubrum xinjiangense MBLA0028
Derived from the reference map by orthology, which does not show that the pathway is active here.
Only part of this genome's gene assignments is listed here.
Class: Metabolism > Nucleotide metabolism

Reactions
- Orotate + 5-Phospho-alpha-D-ribose 1-diphosphate <=> Orotidine 5'-phosphate. Orotidine 5'-phosphate + Diphosphate <=> Orotate + 5-Phospho-alpha-D-ribose 1-diphosphate (R01870, EC 2.4.2.10). Catalysed by orotate phosphoribosyltransferase: pyrE (ACOZ35_14515).
- dTMP => dTDP. ATP + dTMP <=> ADP + dTDP (R02094, EC 2.7.4.9). Catalysed by dTMP kinase: tmk (ACOZ35_06430).
- Uridine => UMP. ATP + Uridine <=> ADP + UMP (R00964, EC 2.7.1.48). Catalysed by uridine kinase: udk (ACOZ35_05940).
- Uridine => UMP. UTP + Uridine <=> UDP + UMP (R00967). Catalysed by uridine kinase: udk.
- Uridine => UMP. GTP + Uridine <=> GDP + UMP (R00968, EC 2.7.1.48). Catalysed by uridine kinase: udk.
- Uridine => UMP. ITP + Uridine <=> IDP + UMP (R00970). Catalysed by uridine kinase: udk.
- Uridine => UMP. dGTP + Uridine <=> dGDP + UMP (R01880). Catalysed by uridine kinase: udk.
- Uridine => UMP. dTTP + Uridine <=> dTDP + UMP (R02097). Catalysed by uridine kinase: udk.
- Uridine => UMP. dCTP + Uridine <=> dCDP + UMP (R02327). Catalysed by uridine kinase: udk.
- Uridine => UMP. dUTP + Uridine <=> dUDP + UMP (R02332). Catalysed by uridine kinase: udk.
- dUMP => dUDP. ATP + dUMP <=> ADP + dUDP (R02098, EC 2.7.4.9). Catalysed by dTMP kinase: tmk.
- Cytidine => CMP. ATP + Cytidine <=> ADP + CMP (R00513, EC 2.7.1.48). Catalysed by uridine kinase: udk.
- Cytidine => CMP. UTP + Cytidine <=> UDP + CMP (R00516). Catalysed by uridine kinase: udk.
- Cytidine => CMP. GTP + Cytidine <=> GDP + CMP (R00517, EC 2.7.1.48). Catalysed by uridine kinase: udk.
- Cytidine => CMP. dATP + Cytidine <=> dADP + CMP (R01548). Catalysed by uridine kinase: udk.
- Cytidine => CMP. dGTP + Cytidine <=> dGDP + CMP (R02091). Catalysed by uridine kinase: udk.
- Cytidine => CMP. dCTP + Cytidine <=> dCDP + CMP (R02371). Catalysed by uridine kinase: udk.
- Cytidine => CMP. dUTP + Cytidine <=> dUDP + CMP (R02372). Catalysed by uridine kinase: udk.
